Pathway: Styrene degradation - Vreelandella sulfidaeris
KEGG pathway hsr00643
Organism: Vreelandella sulfidaeris (Prokaryotes > Bacteria > other Gammaproteobacteria > Vreelandella)
Projected from a reference pathway through KEGG orthologs, so not all of it need apply to this organism.
Class: Metabolism > Xenobiotics biodegradation and metabolism

[Reactions]
  Acrylic acid => Propenoyl-CoA. Acetyl-CoA + Acrylic acid <=> Acetate + Propenoyl-CoA (R05509, EC 2.8.3.12). Catalysed by glutaconate CoA-transferase, subunit A: HSBAA_65310; glutaconate CoA-transferase, subunit B: HSBAA_65300.
  Acrylamide => Acrylic acid. Acrylic acid + Ammonia <=> Acrylamide + H2O (R05551, EC 3.5.1.4). Catalysed by amidase: gatA_1 (HSBAA_22630).
  2-Phenylacetamide => Phenylacetic acid. 2-Phenylacetamide + H2O <=> Phenylacetic acid + Ammonia (R02540, EC 3.5.1.4). Catalysed by amidase: gatA_1.
